Organism: Olea europaea var. sylvestris

Inferred computationally, by protein orthology, from the curated rice pathway; names of forms and residue numbers follow that pathway's proteins.

Steps, following the curated links (steps without a link are placed after those that make their inputs):

Step 1: Fructose 1,6-bisphosphate <=> dihydroxyacetone phosphate + glyceraldehyde 3-phosphate [cytosol]
F1,6PP → DHAP + GA3P
Takes place in: cytosol
Catalysed by: fructose-bisphosphate aldolase, fructose-bisphosphate aldolase activity (EC 4.1.2.13)
Where:
  F1,6PP = beta-D-fructofuranose 1,6-bisphosphate(4-)
  DHAP = glycerone phosphate(2-)
  GA3P = D-glyceraldehyde 3-phosphate(2-)
  fructose-bisphosphate aldolase = any of Homologues of fructose-bisphospate aldolase (LOC_OS01G67860.1), Homologues of fructose-bisphospate aldolase (LOC_OS05G33380.1)
  Homologues of fructose-bisphospate aldolase (LOC_OS01G67860.1) = any of OE9A031388, OE9A050954, OE9A093842, OE9A116538, OE9A046675, OE9A031108, OE9A013240
  Homologues of fructose-bisphospate aldolase (LOC_OS05G33380.1) = any of OE9A093842, OE9A050954, OE9A116538, OE9A046675, OE9A031108, OE9A013240
Followed by: step 2
Leads on, in another pathway, to: Fructose-bisphosphatase; D-glyceraldehyde 3-phosphate <=> dihydroxyacetone phosphate

Step 2: D-glyceraldehyde 3-phosphate + NAD+ + orthophosphate <=> 1,3-bisphospho-D-glycerate + NADH + H+ [cytosol]
GA3P + NAD+ + Pi → 1,3BPG + NADH + H+
Takes place in: cytosol
Catalysed by: Homologues of glyceraldehyde-3-phosphate dehydrogenase (LOC_OS08G03290.1), glyceraldehyde-3-phosphate dehydrogenase (NAD+) (phosphorylating) activity (EC 1.2.1.12)
Where:
  1,3BPG = 3-phosphonato-D-glyceroyl phosphate(4-)
  Homologues of glyceraldehyde-3-phosphate dehydrogenase (LOC_OS08G03290.1) = any of OE9A033332, OE9A083712, OE9A105640, OE9A083796, OE9A020688, OE9A100523, OE9A121574, OE9A093873
Leads on, in another pathway, to: 1,3-bisphospho-D-glycerate + ADP <=> 3-phosphoglycerate + ATP; Fructose 1,6-bisphosphate <=> dihydroxyacetone phosphate + glyceraldehyde 3-phosphate

Step 3: alpha-D-glucose 6-phosphate <=> fructose-6-phosphate [cytosol]
G6P → Fru(6)P
Takes place in: cytosol
Catalysed by: glucose 6-phosphate isomerases, glucose-6-phosphate isomerase activity (EC 5.3.1.9)
Where:
  G6P = alpha-D-glucose 6-phosphate(2-)
  Fru(6)P = beta-D-fructofuranose 6-phosphate(2-)
  glucose 6-phosphate isomerases = any of Homologues of glucose-6-phosphate isomerase A, OE9A066028
  Homologues of glucose-6-phosphate isomerase A = any of OE9A114686, OE9A062146, OE9A099218
Follows, from another pathway: Phosphoglucomutase

Genes (19): OE9A013240, OE9A020688, OE9A031108, OE9A031388, OE9A033332, OE9A046675, OE9A050954, OE9A062146, OE9A066028, OE9A083712, OE9A083796, OE9A093842, OE9A093873, OE9A099218, OE9A100523, OE9A105640, OE9A114686, OE9A116538, OE9A121574

Pathway: Cytosolic glycolysis
Plant Reactome R-OES-1119570; GO: glycolytic process (GO:0006096)

Part of: Carbohydrate metabolism